Organism: Microbacterium hominis. Proteins placed by automatic annotation (unreviewed entries).

Sub-pathway: S-adenosyl-L-methionine from L-methionine
Step 1 of 1: methionine adenosyltransferase (EC 2.5.1.6). Genes: metK (RM52_10045, A0A0B4CSL4), metK (HQM25_09115, A0A7D4TQY5)
  L-methionine + ATP + H2O = S-adenosyl-L-methionine + phosphate + diphosphate [RHEA:21080]

Pathway: S-adenosyl-L-methionine biosynthesis (amino-acid biosynthesis) in Microbacterium hominis.
